MapMan bin: Phytohormone action > jasmonic acid > perception and signal transduction > receptor complex
Species: Saccharum spontaneum
Database: MapMan bin assignment (PLAZA 5.0)
Identifier: 11.7.2.1
Parent bin: Phytohormone action > jasmonic acid > perception and signal transduction
Child terms with annotated genes: Phytohormone action > jasmonic acid > perception and signal transduction > receptor complex > component COI (7); Phytohormone action > jasmonic acid > perception and signal transduction > receptor complex > component JAZ (8)

Phytohormone action > jasmonic acid > perception and signal transduction > receptor complex > component COI (7):
Sspon.01G0007130-1A, Sspon.01G0007130-2C, Sspon.07G0006790-1A, Sspon.07G0006790-1P, Sspon.07G0006790-2B, Sspon.07G0006790-2P, Sspon.07G0006790-3C

Phytohormone action > jasmonic acid > perception and signal transduction > receptor complex > component JAZ (8):
- Sspon.01G0011920-4D
- Sspon.02G0034020-3D
- Sspon.02G0034020-1B
- Sspon.01G0011920-1A
- Sspon.02G0034020-2C
- Sspon.01G0011920-3C
- Sspon.01G0011920-2B
- Sspon.02G0034020-1P
